MapMan bin: Photosynthesis > photophosphorylation > photosystem II > assembly > membrane fusion protein (VIPP)
Species: Triticum turgidum
Database: MapMan bin assignment (PLAZA 5.0)
Identifier: 1.1.1.3.24
Parent bin: Photosynthesis > photophosphorylation > photosystem II > assembly

Genes assigned to this bin (4):
TRITD2Av1G034600, TRITD2Bv1G043680, TRITD3Av1G236070, TRITD3Bv1G225430
